External stimuli response > symbiont > common symbiotic signalling pathway (CSSP) > regulatory E3 ubiquitin ligase *(CERBERUS/LIN)
Solanum tuberosum, MapMan bin assignment (Mercator4 v7, UniTato)

Identifier: 26.10.1.9
Parent bin: External stimuli response > symbiont > common symbiotic signalling pathway (CSSP)

Genes assigned to this bin (2):
- Soltu.DM.04G024320
- Soltu.DM.07G007810
